Organism: Mus musculus
Source: Rat Genome Database disease ontology annotations
Evidence codes: ISO sequence orthology

Genes annotated directly (1):
- Dock7 (dedicator of cytokinesis 7): ISO from OMIM; ISO from ClinVar PMID:16199547

Disease: developmental and epileptic encephalopathy 23
A developmental and epileptic encephalopathy characterized by onset in the first months of life of intractable seizures, severely impaired psychomotor development with poor or absent speech, cortical blindness, and dysmorphic facial features that has material basis in homozygous or compound heterozygous mutation in the DOCK7 gene on chromosome 1p31.
Identifier: DOID:0080415
Synonyms: DEE23; early infantile epileptic encephalopathy 23; early-onset epileptic encephalopathy-cortical blindness-intellectual disability-facial dysmorphism syndrome; EIEE23; epilepsy-cortical blindness-intellectual disability-facial dysmorphism syndrome
Parent terms: is a early infantile epileptic encephalopathy; is a autosomal recessive disease; is a developmental and epileptic encephalopathy
